Organism: Acer truncatum
Source: MapMan bin assignment (PLAZA 5.0)

Genes assigned to this bin (1):
- Atru.chr4.3081

MapMan bin: Cellular respiration > tricarboxylic acid cycle > 2-oxoglutarate dehydrogenase complex > dihydrolipoamide dehydrogenase component E3
Identifier: 2.3.4.3
Parent bin: Cellular respiration > tricarboxylic acid cycle > 2-oxoglutarate dehydrogenase complex
